Pantothenate/CoA biosynthesis in Salidesulfovibrio onnuriiensis IOR2

Genome GCF_008001235.1 (Thermodesulfobacteriota); 7 of 13 orthologous groups present.

- PanB, Ketopantoate hydroxymethyltransferase (COG0413; EC 2.1.2.11): FGL65_RS04630 (WP_147819885.1, 297 aa)
- PanD, Aspartate 1-decarboxylase (COG0853; EC 4.1.1.11): FGL65_RS17535 (WP_147822534.1, 125 aa)
- GadA, Aspartate 1-decarboxylase (COG0076; EC 4.1.1.11): FGL65_RS14350 (WP_147821961.1, 470 aa)
- PanC, Pantothenate synthetase (pantoate--beta-alanine ligase, AMP-forming) (COG0414; EC 6.3.2.1): FGL65_RS17530 (WP_147822533.1, 282 aa)
- CoaBC, Phosphopantothenoylcysteine synthetase (COG0452; EC 4.1.1.36;EC 6.3.2.5): FGL65_RS02725 (WP_147819538.1, 408 aa)
- CoaD, Phosphopantetheine adenylyltransferase (COG0669; EC 2.7.7.3): FGL65_RS12930 (WP_147821593.1, 171 aa)
- CoaE, Dephospho-CoA kinase (COG0237; EC 2.7.1.24): FGL65_RS08900 (WP_147820864.1, 554 aa)
Not found in this genome: PanE (COG1893), aPPS (COG1701), CoaA (COG1072), PanK (COG5146), PoK (COG1829), CAB4 (COG1019)
